A KEGG organism pathway
Organism: Euhalothece natronophila (Prokaryotes > Bacteria > Cyanobacteriota > Euhalothece)
Genes are placed on KEGG's reference pathway by orthology. The organism may not use every step.

Reaction sequence 1 (genes listed for only part of it)
(1) Sulfur-carrier protein => Adenylyl-[sulfur-carrier protein]. Reaction R07459. No gene is listed for this step.
(2) Adenylyl-[sulfur-carrier protein] => Thiocarboxy-[sulfur-carrier protein]. Reaction R07461. No gene is listed for this step.
(3) New starting compound: Glycine => Iminoglycine. Glycine + Oxygen <=> Iminoglycine + Hydrogen peroxide (R07463, EC 1.4.3.19). Catalysed by glycine oxidase: FRE64_02440.
(4) 1-Deoxy-D-xylulose 5-phosphate + Iminoglycine + Thiocarboxy-[sulfur-carrier protein] => 2-[(2R,5Z)-2-Carboxy-4-methylthiazol-5(2H)-ylidene]ethyl phosphate. 1-Deoxy-D-xylulose 5-phosphate + Iminoglycine + Thiocarboxy-[sulfur-carrier protein] <=> 2-[(2R,5Z)-2-Carboxy-4-methylthiazol-5(2H)-ylidene]ethyl phosphate + Sulfur-carrier protein + 2 H2O (R10247, EC 2.8.1.10). Catalysed by thiazole synthase: thiO (FRE64_05635).
(5) 2-[(2R,5Z)-2-Carboxy-4-methylthiazol-5(2H)-ylidene]ethyl phosphate => 2-(2-Carboxy-4-methylthiazol-5-yl)ethyl phosphate. Reaction R09977. No gene is listed for this step.
(6) New starting compound: Aminoimidazole ribotide => 4-Amino-2-methyl-5-(phosphooxymethyl)pyrimidine. Aminoimidazole ribotide + S-Adenosyl-L-methionine <=> 4-Amino-2-methyl-5-(phosphooxymethyl)pyrimidine + 5'-Deoxyadenosine + L-Methionine + Formate + CO (R03472, EC 4.1.99.17). Catalysed by phosphomethylpyrimidine synthase: thiC (FRE64_05070).
(7) 4-Amino-2-methyl-5-(phosphooxymethyl)pyrimidine => 4-Amino-5-hydroxymethyl-2-methylpyrimidine diphosphate. ATP + 4-Amino-2-methyl-5-(phosphooxymethyl)pyrimidine <=> ADP + 4-Amino-5-hydroxymethyl-2-methylpyrimidine diphosphate (R04509, EC 2.7.4.7). Catalysed by hydroxymethylpyrimidine/phosphomethylpyrimidine kinase: thiD (FRE64_03970).
(8) 4-Amino-5-hydroxymethyl-2-methylpyrimidine diphosphate + 2-(2-Carboxy-4-methylthiazol-5-yl)ethyl phosphate => Thiamin monophosphate. 4-Amino-5-hydroxymethyl-2-methylpyrimidine diphosphate + 2-(2-Carboxy-4-methylthiazol-5-yl)ethyl phosphate <=> Thiamin monophosphate + Diphosphate + CO2 (R10712, EC 2.5.1.3). Catalysed by thiamine-phosphate pyrophosphorylase: FRE64_01255.
(9) Thiamin monophosphate => Thiamin diphosphate. ATP + Thiamin monophosphate <=> ADP + Thiamin diphosphate (R00617, EC 2.7.4.16). Catalysed by thiamine-monophosphate kinase: FRE64_15960.

Reaction sequence 2 (genes listed for only part of it)
(1) 5-(2-Hydroxyethyl)-4-methylthiazole => 4-Methyl-5-(2-phosphooxyethyl)thiazole. Reaction R04448. No gene is listed for this step.
(2) New starting compound: 4-Amino-5-hydroxymethyl-2-methylpyrimidine => 4-Amino-2-methyl-5-(phosphooxymethyl)pyrimidine. ATP + 4-Amino-5-hydroxymethyl-2-methylpyrimidine <=> ADP + 4-Amino-2-methyl-5-(phosphooxymethyl)pyrimidine (R03471, EC 2.7.1.49). Catalysed by hydroxymethylpyrimidine/phosphomethylpyrimidine kinase: thiD.
(3) 4-Amino-2-methyl-5-(phosphooxymethyl)pyrimidine => 4-Amino-5-hydroxymethyl-2-methylpyrimidine diphosphate. Reaction R04509 (thiD), as in step 7 of reaction sequence 1.
(4) 4-Amino-5-hydroxymethyl-2-methylpyrimidine diphosphate + 4-Methyl-5-(2-phosphooxyethyl)thiazole => Thiamin monophosphate. 4-Amino-5-hydroxymethyl-2-methylpyrimidine diphosphate + 4-Methyl-5-(2-phosphooxyethyl)thiazole <=> Diphosphate + Thiamin monophosphate (R03223, EC 2.5.1.3). Catalysed by thiamine-phosphate pyrophosphorylase: FRE64_01255.

Further reactions
- Thiamin monophosphate => Thiamine. Thiamin monophosphate + H2O <=> Thiamine + Orthophosphate (R02135, EC 3.1.3.100). Catalysed by ribosome biogenesis GTPase / thiamine phosphate phosphatase: rsgA (FRE64_09445).
- Thiamin diphosphate => Thiamin monophosphate. Thiamin diphosphate + H2O <=> Thiamin monophosphate + Orthophosphate (R00615, EC 3.6.1.-). Catalysed by ribosome biogenesis GTPase / thiamine phosphate phosphatase: rsgA.
- Thiamin diphosphate => Thiamin triphosphate. Thiamin diphosphate + ADP <=> Thiamin triphosphate + AMP (R11319, EC 2.7.4.3). Catalysed by adenylate kinase: FRE64_09305.
- Thiamine => 4-Amino-5-hydroxymethyl-2-methylpyrimidine + 5-(2-Hydroxyethyl)-4-methylthiazole. Thiamine + H2O <=> 4-Amino-5-hydroxymethyl-2-methylpyrimidine + 5-(2-Hydroxyethyl)-4-methylthiazole + H+ (R02133, EC 3.5.99.2). Catalysed by thiaminase (transcriptional activator TenA): FRE64_04065, tenA (FRE64_05075).
- N-Formyl-4-amino-5-aminomethyl-2-methylpyrimidine => 4-Amino-5-aminomethyl-2-methylpyrimidine. N-Formyl-4-amino-5-aminomethyl-2-methylpyrimidine + H2O <=> 4-Amino-5-aminomethyl-2-methylpyrimidine + Formate (R11313, EC 3.5.1.-). Catalysed by formylaminopyrimidine deformylase / aminopyrimidine aminohydrolase: FRE64_00575.
- 4-Amino-5-aminomethyl-2-methylpyrimidine => 4-Amino-5-hydroxymethyl-2-methylpyrimidine. 4-Amino-5-aminomethyl-2-methylpyrimidine + H2O <=> 4-Amino-5-hydroxymethyl-2-methylpyrimidine + Ammonia (R09993, EC 3.5.99.2, 3.5.99.-). Catalysed by thiaminase (transcriptional activator TenA): FRE64_04065, tenA; formylaminopyrimidine deformylase / aminopyrimidine aminohydrolase: FRE64_00575.
- D-Glyceraldehyde 3-phosphate + Pyruvate => 1-Deoxy-D-xylulose 5-phosphate. Pyruvate + D-Glyceraldehyde 3-phosphate <=> 1-Deoxy-D-xylulose 5-phosphate + CO2 (R05636, EC 2.2.1.7). Catalysed by 1-deoxy-D-xylulose-5-phosphate synthase: FRE64_12435.
- [Enzyme]-cysteine + L-Cysteine => [Enzyme]-S-sulfanylcysteine. [Enzyme]-cysteine + L-Cysteine <=> [Enzyme]-S-sulfanylcysteine + L-Alanine (R07460, EC 2.8.1.7). Catalysed by cysteine desulfurase: FRE64_08040, FRE64_06475, nifS (FRE64_02115), FRE64_02520.

Compounds on the reference map, across all species
NAD+; Pyridoxal phosphate; Pyruvate; Glycine; Thiamin diphosphate; L-Tyrosine; L-Cysteine; D-Glyceraldehyde 3-phosphate; Thiamine; Thiamin monophosphate; 4-Amino-5-hydroxymethyl-2-methylpyrimidine; Thiamine acetic acid; Thiamin triphosphate; Aminoimidazole ribotide; 5-(2-Hydroxyethyl)-4-methylthiazole; 4-Methyl-5-(2-phosphooxyethyl)thiazole; 4-Amino-2-methyl-5-(phosphooxymethyl)pyrimidine; 4-Amino-5-hydroxymethyl-2-methylpyrimidine diphosphate; Thiamine aldehyde; 1-Deoxy-D-xylulose 5-phosphate; Iminoglycine; Sulfur-carrier protein; [Enzyme]-cysteine; [Enzyme]-S-sulfanylcysteine; Adenylyl-[sulfur-carrier protein]; Thiocarboxy-[sulfur-carrier protein]; N-Formyl-4-amino-5-aminomethyl-2-methylpyrimidine; 2-[(2R,5Z)-2-Carboxy-4-methylthiazol-5(2H)-ylidene]ethyl phosphate; 2-(2-Carboxy-4-methylthiazol-5-yl)ethyl phosphate; 4-Amino-5-aminomethyl-2-methylpyrimidine; ADP-5-ethyl-4-methylthiazole-2-carboxylate

Name of this pathway: Thiamine metabolism - Euhalothece natronophila
KEGG pathway enn00730
Class: Metabolism > Metabolism of cofactors and vitamins

Related pathways
- Glycolysis / Gluconeogenesis; Purine metabolism; Glycine, serine and threonine metabolism; Cysteine and methionine metabolism; Phenylalanine, tyrosine and tryptophan biosynthesis; Vitamin B6 metabolism
